Cell Envelope Biosynthesis in Leptospira alexanderi serovar Manhao 3 str L 60
Subsystem of EMBL GEMs Leptospira alexanderi serovar Manhao 3 str L 60, a genome-scale metabolic model of Leptospira alexanderi serovar Manhao 3 str L 60. It holds 81 reactions and 39 genes.
The model file names no subsystems; reactions are grouped by the subsystem or pathway that their identifiers have in BiGG, VMH, KEGG or MetaCyc, so a group may be only a fragment of its pathway.

- Acetoacetyl-ACP + H+ + NADPH ⇌ (3R)-3-Hydroxyacyl-[acyl-carrier protein] + NADP+ in the cytosol. 3-oxoacyl-[acyl-carrier-protein] reductase (n-C4:0) (EC 1.1.1.100), encoded by WP_004495112.1 or WP_004507853.1 or WP_010576294.1 or WP_020983375.1.
- (3R)-3-Hydroxyacyl-[acyl-carrier protein] → But-2-enoyl-[acyl-carrier protein] + H2O in the cytosol. 3-hydroxyacyl-[acyl-carrier-protein] dehydratase (n-C4:0) (EC 4.2.1.58), no gene assigned.
- But-2-enoyl-[acyl-carrier protein] + H+ + NADH → Butyryl-ACP (n-C4:0ACP) + NAD+ in the cytosol. Enoyl-[acyl-carrier-protein] reductase (NADH) (n-C4:0) (EC 2.3.1.-), no gene assigned.
- Butyryl-ACP (n-C4:0ACP) + H+ + Malonyl-[acyl-carrier protein] → 3-Oxohexanoyl-[acyl-carrier protein] + Acyl carrier protein + CO2 in the cytosol. 3-oxoacyl-[acyl-carrier-protein] synthase (n-C6:0) (EC 2.3.1.86), encoded by WP_020983867.1.
- 3-Oxohexanoyl-[acyl-carrier protein] + H+ + NADPH ⇌ (R)-3-Hydroxyhexanoyl-[acyl-carrier protein] + NADP+ in the cytosol. 3-oxoacyl-[acyl-carrier-protein] reductase (n-C6:0) (EC 2.3.1.86), encoded by WP_004495112.1 or WP_004507853.1 or WP_010576294.1 or WP_020983375.1.
- (R)-3-Hydroxyhexanoyl-[acyl-carrier protein] → H2O + Trans-Hex-2-enoyl-[acyl-carrier protein] in the cytosol. 3-hydroxyacyl-[acyl-carrier-protein] dehydratase (n-C6:0) (EC 4.2.1.59), no gene assigned.
- H+ + NADH + Trans-Hex-2-enoyl-[acyl-carrier protein] → Hexanoyl-ACP (n-C6:0ACP) + NAD+ in the cytosol. Enoyl-[acyl-carrier-protein] reductase (NADH) (n-C6:0) (EC 2.3.1.-), no gene assigned.
- H+ + Hexanoyl-ACP (n-C6:0ACP) + Malonyl-[acyl-carrier protein] → 3-Oxooctanoyl-[acyl-carrier protein] + Acyl carrier protein + CO2 in the cytosol. 3-oxoacyl-[acyl-carrier-protein] synthase (n-C8:0) (EC 2.3.1.86), encoded by WP_020983867.1.
- 3-Oxooctanoyl-[acyl-carrier protein] + H+ + NADPH ⇌ (R)-3-Hydroxyoctanoyl-[acyl-carrier protein] + NADP+ in the cytosol. 3-oxoacyl-[acyl-carrier-protein] reductase (n-C8:0) (EC 2.3.1.86), encoded by WP_004495112.1 or WP_004507853.1 or WP_010576294.1 or WP_020983375.1.
- (R)-3-Hydroxyoctanoyl-[acyl-carrier protein] → H2O + Trans-Oct-2-enoyl-[acyl-carrier protein] in the cytosol. 3-hydroxyacyl-[acyl-carrier-protein] dehydratase (n-C8:0) (EC 4.2.1.59), no gene assigned.
- H+ + NADPH + Trans-Oct-2-enoyl-[acyl-carrier protein] → NADP+ + Octanoyl-ACP (n-C8:0ACP) in the cytosol. Enoyl-[acyl-carrier-protein] reductase (NADPH) (n-C8:0) (EC 2.3.1.86), no gene assigned.
- H+ + Malonyl-[acyl-carrier protein] + Octanoyl-ACP (n-C8:0ACP) → 3-Oxodecanoyl-[acyl-carrier protein] + Acyl carrier protein + CO2 in the cytosol. 3-oxoacyl-[acyl-carrier-protein] synthase (n-C10:0) (EC 2.3.1.86), encoded by WP_020983867.1.
- 3-Oxodecanoyl-[acyl-carrier protein] + H+ + NADPH ⇌ (R)-3-Hydroxydecanoyl-[acyl-carrier protein] + NADP+ in the cytosol. 3-oxoacyl-[acyl-carrier-protein] reductase (n-C10:0) (EC 2.3.1.86), encoded by WP_004495112.1 or WP_004507853.1 or WP_010576294.1 or WP_020983375.1.
- (R)-3-Hydroxydecanoyl-[acyl-carrier protein] → H2O + Trans-Dec-2-enoyl-[acyl-carrier protein] in the cytosol. 3-hydroxyacyl-[acyl-carrier-protein] dehydratase (n-C10:0) (EC 4.2.1.59), no gene assigned.
- H+ + NADH + Trans-Dec-2-enoyl-[acyl-carrier protein] → Decanoyl-ACP (n-C10:0ACP) + NAD+ in the cytosol. Enoyl-[acyl-carrier-protein] reductase (NADH) (n-C10:0) (EC 2.3.1.-), no gene assigned.
- Decanoyl-ACP (n-C10:0ACP) + H+ + Malonyl-[acyl-carrier protein] → 3-Oxododecanoyl-[acyl-carrier protein] + Acyl carrier protein + CO2 in the cytosol. 3-oxoacyl-[acyl-carrier-protein] synthase (n-C12:0) (EC 2.3.1.86), encoded by WP_020983867.1.
- 3-Oxododecanoyl-[acyl-carrier protein] + H+ + NADPH ⇌ (R)-3-Hydroxydodecanoyl-[acyl-carrier protein] + NADP+ in the cytosol. 3-oxoacyl-[acyl-carrier-protein] reductase (n-C12:0) (EC 2.3.1.86), encoded by WP_004495112.1 or WP_004507853.1 or WP_010576294.1 or WP_020983375.1.
- (R)-3-Hydroxydodecanoyl-[acyl-carrier protein] → H2O + Trans-Dodec-2-enoyl-[acyl-carrier protein] in the cytosol. 3-hydroxyacyl-[acyl-carrier-protein] dehydratase (n-C12:0) (EC 4.2.1.59), no gene assigned.
- H+ + NADPH + Trans-Dodec-2-enoyl-[acyl-carrier protein] → Dodecanoyl-ACP (n-C12:0ACP) + NADP+ in the cytosol. Enoyl-[acyl-carrier-protein] reductase (NADPH) (n-C12:0) (EC 2.3.1.86), no gene assigned.
- Dodecanoyl-ACP (n-C12:0ACP) + H+ + Malonyl-[acyl-carrier protein] → 3-Oxotetradecanoyl-[acyl-carrier protein] + Acyl carrier protein + CO2 in the cytosol. 3-oxoacyl-[acyl-carrier-protein] synthase (n-C14:0) (EC 2.3.1.86), encoded by WP_020983867.1.
- 3-Oxotetradecanoyl-[acyl-carrier protein] + H+ + NADPH ⇌ (R)-3-Hydroxytetradecanoyl-[acyl-carrier protein] + NADP+ in the cytosol. 3-oxoacyl-[acyl-carrier-protein] reductase (n-C14:0) (EC 2.3.1.86), encoded by WP_004495112.1 or WP_004507853.1 or WP_010576294.1 or WP_020983375.1.
- Acyl carrier protein + ATP + Octanoate (n-C8:0) → AMP + Octanoyl-ACP (n-C8:0ACP) + Diphosphate in the cytosol. Acyl-[acyl-carrier-protein] synthetase  (n-C8:0) (EC 6.2.1.), no gene assigned.
- H+ + Malonyl-[acyl-carrier protein] + Myristoyl-ACP (n-C14:0ACP) → 3-Oxohexadecanoyl-[acyl-carrier protein] + Acyl carrier protein + CO2 in the cytosol. 3-oxoacyl-[acyl-carrier-protein] synthase (n-C16:0) (EC 2.3.1.86), encoded by WP_020983867.1.
- 3-Oxohexadecanoyl-[acyl-carrier protein] + H+ + NADPH ⇌ R-3-hydroxypalmitoyl-[acyl-carrier protein] + NADP+ in the cytosol. 3-oxoacyl-[acyl-carrier-protein] reductase (n-C16:0) (EC 2.3.1.86), encoded by WP_004495112.1 or WP_004507853.1 or WP_010576294.1 or WP_020983375.1.
- R-3-hydroxypalmitoyl-[acyl-carrier protein] → H2O + Trans-Hexadec-2-enoyl-[acyl-carrier protein] in the cytosol. 3-hydroxyacyl-[acyl-carrier-protein] dehydratase (n-C16:0) (EC 4.2.1.59), no gene assigned.
- H+ + NADH + Trans-Hexadec-2-enoyl-[acyl-carrier protein] → NAD+ + Palmitoyl-ACP (n-C16:0ACP) in the cytosol. Enoyl-[acyl-carrier-protein] reductase (NADH) (n-C16:0) (EC 1.3.1.9), no gene assigned.
- H+ + Malonyl-[acyl-carrier protein] + Palmitoyl-ACP (n-C16:0ACP) → 3-Oxooctadecanoyl-[acyl-carrier protein] + Acyl carrier protein + CO2 in the cytosol. 3-oxoacyl-[acyl-carrier-protein] synthase (n-C18:0) (EC 2.3.1.41), encoded by WP_020983867.1.
- 3-Oxooctadecanoyl-[acyl-carrier protein] + H+ + NADPH ⇌ (R)-3-Hydroxyoctadecanoyl-[acyl-carrier protein] + NADP+ in the cytosol. 3-oxoacyl-[acyl-carrier-protein] reductase (n-C18:0) (EC 1.1.1.100), encoded by WP_004495112.1 or WP_004507853.1 or WP_010576294.1 or WP_020983375.1.
- (R)-3-Hydroxyoctadecanoyl-[acyl-carrier protein] → H2O + Trans-octadec-2-enoyl-[acyl-carrier protein] in the cytosol. 3-hydroxyacyl-[acyl-carrier-protein] dehydratase (n-C18:0) (EC 4.2.1.61), no gene assigned.
- H+ + NADH + Trans-octadec-2-enoyl-[acyl-carrier protein] → NAD+ + Octadecanoyl-ACP (n-C18:0ACP) in the cytosol. Enoyl-[acyl-carrier-protein] reductase (NADH) (n-C18:0) (EC 1.3.1.9), no gene assigned.
- H+ + Malonyl-[acyl-carrier protein] + Cis-tetradec-7-enoyl-[acyl-carrier protein] (n-C14:1) → 3-oxo-cis-palm-9-eoyl-[acyl-carrier protein] + Acyl carrier protein + CO2 in the cytosol. 3-oxoacyl-[acyl-carrier-protein] synthase (n-C16:1) (EC 2.3.1.41), encoded by WP_020983867.1.
- 3-oxo-cis-palm-9-eoyl-[acyl-carrier protein] + H+ + NADPH → (R)-3-hydroxy-cis-palm-9-eoyl-[acyl-carrier protein] + NADP+ in the cytosol. 3-oxoacyl-[acyl-carrier-protein] reductase (n-C16:1) (EC 1.1.1.100), encoded by WP_004495112.1 or WP_004507853.1 or WP_010576294.1 or WP_020983375.1.
- (R)-3-hydroxy-cis-palm-9-eoyl-[acyl-carrier protein] → H2O + Trans-3-cis-9-palmitoleoyl-[acyl-carrier protein] in the cytosol. 3-hydroxyacyl-[acyl-carrier-protein] dehydratase (n-C16:1) (EC 4.2.1.61), no gene assigned.
- H+ + NADH + Trans-3-cis-9-palmitoleoyl-[acyl-carrier protein] → Cis-hexadec-9-enoyl-[acyl-carrier protein] (n-C16:1) + NAD+ in the cytosol. Enoyl-[acyl-carrier-protein] reductase (NADH) (n-C16:1) (EC 1.3.1.9), no gene assigned.
- H+ + Cis-hexadec-9-enoyl-[acyl-carrier protein] (n-C16:1) + Malonyl-[acyl-carrier protein] → 3-oxo-cis-vacc-11-enoyl-[acyl-carrier protein] + Acyl carrier protein + CO2 in the cytosol. 3-oxoacyl-[acyl-carrier-protein] synthase (n-C18:1) (EC 2.3.1.179), encoded by WP_020983867.1.
- 3-oxo-cis-vacc-11-enoyl-[acyl-carrier protein] + H+ + NADPH → (R)-3-hydroxy-cis-vacc-11-enoyl-[acyl-carrier protein] + NADP+ in the cytosol. 3-oxoacyl-[acyl-carrier-protein] reductase (n-C18:1) (EC 1.1.1.100), encoded by WP_004495112.1 or WP_004507853.1 or WP_010576294.1 or WP_020983375.1.
- (R)-3-hydroxy-cis-vacc-11-enoyl-[acyl-carrier protein] → H2O + Trans-3-cis-11-vacceoyl-[acyl-carrier protein] in the cytosol. 3-hydroxyacyl-[acyl-carrier-protein] dehydratase (n-C18:1) (EC 4.2.1.61), no gene assigned.
- H+ + NADH + Trans-3-cis-11-vacceoyl-[acyl-carrier protein] → NAD+ + Cis-octadec-11-enoyl-[acyl-carrier protein] (n-C18:1) in the cytosol. Enoyl-[acyl-carrier-protein] reductase (NADH) (n-C18:1) (EC 1.3.1.9), no gene assigned.
- 2 D-Alanine + ATP ⇌ ADP + D-Alanyl-D-alanine + H+ + Phosphate in the cytosol. D-alanine-D-alanine ligase (reversible) (EC 6.3.2.4), encoded by WP_010578061.1.
- D-Alanyl-D-alanine + ATP + UDP-N-acetylmuramoyl-L-alanyl-D-gamma-glutamyl-meso-2,6-diaminopimelate → ADP + H+ + Phosphate + UDP-N-acetylmuramoyl-L-alanyl-D-glutamyl-meso-2,6-diaminopimeloyl-D-alanyl-D-alanine in the cytosol. UDP-N-acetylmuramoyl-L-alanyl-D-glutamyl-meso-2,6-diaminopimeloyl-D-alanyl-D-alanine synthetase (EC 6.3.2.10), encoded by WP_020983475.1.
- Undecaprenyl phosphate + UDP-N-acetylmuramoyl-L-alanyl-D-glutamyl-meso-2,6-diaminopimeloyl-D-alanyl-D-alanine → Undecaprenyl-diphospho-N-acetylmuramoyl-L-alanyl-D-glutamyl-meso-2,6-diaminopimeloyl-D-alanyl-D-alanine + UMP in the cytosol. Phospho-N-acetylmuramoyl-pentapeptide-transferase (meso-2,6-diaminopimelate) (EC 2.7.8.13), encoded by WP_020983359.1.
- UDP-N-acetyl-D-glucosamine + Undecaprenyl-diphospho-N-acetylmuramoyl-L-alanyl-D-glutamyl-meso-2,6-diaminopimeloyl-D-alanyl-D-alanine → H+ + Undecaprenyl-diphospho-N-acetylmuramoyl-(N-acetylglucosamine)-L-ala-D-glu-meso-2,6-diaminopimeloyl-D-ala-D-ala + UDP in the cytosol. UDP-N-acetylglucosamine-N-acetylmuramyl-(pentapeptide)pyrophosphoryl-undecaprenol N-acetylglucosamine transferase (EC 2.4.1.227), encoded by WP_020983377.1.
- Ethanolamine → Acetaldehyde + Ammonium in the cytosol. Ethanolamine ammonia-lyase (EC 4.3.1.7), no gene assigned.
- ATP [cytosol] + CoA [cytosol] + Decanoate (n-C10:0) [periplasm] + H+ [periplasm] → AMP [cytosol] + Decanoyl-CoA (n-C10:0CoA) [cytosol] + H+ [cytosol] + Diphosphate [cytosol]. Fatty-acid-CoA ligase (decanoate transport via vectoral Co-A coupling), encoded by WP_020983870.1 or WP_039942093.1.
- ATP [cytosol] + CoA [cytosol] + Dodecanoate (n-C12:0) [periplasm] + H+ [periplasm] → AMP [cytosol] + Dodecanoyl-CoA (n-C12:0CoA) [cytosol] + H+ [cytosol] + Diphosphate [cytosol]. Fatty-acid-CoA ligase (dodecanoate transport via vectoral Co-A coupling), encoded by WP_020983870.1 or WP_039942093.1.
- ATP [cytosol] + CoA [cytosol] + H+ [periplasm] + Tetradecanoate (n-C14:0) [periplasm] → AMP [cytosol] + H+ [cytosol] + Diphosphate [cytosol] + Tetradecanoyl-CoA (n-C14:0CoA) [cytosol]. Fatty-acid-CoA ligase (tetradecanoate transport via vectoral Co-A coupling), encoded by WP_020983870.1 or WP_039942093.1.
- ATP [cytosol] + CoA [cytosol] + H+ [periplasm] + Tetradecenoate (n-C14:1) [periplasm] → AMP [cytosol] + H+ [cytosol] + Diphosphate [cytosol] + Tetradecenoyl-CoA (n-C14:1CoA) [cytosol]. Fatty-acid-CoA ligase (tetradecenoate transport via vectoral Co-A coupling), encoded by WP_020983870.1 or WP_039942093.1.
- ATP [cytosol] + CoA [cytosol] + H+ [periplasm] + Hexadecanoate (n-C16:0) [periplasm] → AMP [cytosol] + H+ [cytosol] + Palmitoyl-CoA (n-C16:0CoA) [cytosol] + Diphosphate [cytosol]. Fatty-acid-CoA ligase (hexadecanoate transport via vectoral Co-A coupling), encoded by WP_020983870.1 or WP_039942093.1.
- ATP [cytosol] + CoA [cytosol] + H+ [periplasm] + Hexadecenoate (n-C16:1) [periplasm] → AMP [cytosol] + H+ [cytosol] + Hexadecenoyl-CoA (n-C16:1CoA) [cytosol] + Diphosphate [cytosol]. Fatty-acid-CoA ligase (hexadecenoate transport via vectoral Co-A coupling), encoded by WP_020983870.1 or WP_039942093.1.
- ATP [cytosol] + CoA [cytosol] + H+ [periplasm] + Octadecanoate (n-C18:0) [periplasm] → AMP [cytosol] + H+ [cytosol] + Diphosphate [cytosol] + Stearoyl-CoA (n-C18:0CoA) [cytosol]. Fatty-acid-CoA ligase (octadecanoate transport via vectoral Co-A coupling), encoded by WP_020983870.1 or WP_039942093.1.
- ATP [cytosol] + CoA [cytosol] + H+ [periplasm] + Octadecenoate (n-C18:1) [periplasm] → AMP [cytosol] + H+ [cytosol] + Octadecenoyl-CoA (n-C18:1CoA) [cytosol] + Diphosphate [cytosol]. Fatty-acid-CoA ligase (octadecenoate transport via vectoral Co-A coupling), encoded by WP_020983870.1 or WP_039942093.1.
- ATP [cytosol] + CoA [cytosol] + H+ [periplasm] + Hexanoate (n-C6:0) [periplasm] → AMP [cytosol] + H+ [cytosol] + Hexanoyl-CoA (n-C6:0CoA) [cytosol] + Diphosphate [cytosol]. Fatty-acid-CoA ligase (hexanoate transport via vectoral Co-A coupling), encoded by WP_020983870.1 or WP_039942093.1.
- ATP [cytosol] + CoA [cytosol] + H+ [periplasm] + Octanoate (n-C8:0) [periplasm] → AMP [cytosol] + H+ [cytosol] + Octanoyl-CoA (n-C8:0CoA) [cytosol] + Diphosphate [cytosol]. Fatty-acid-CoA ligase (octanoate transport via vectoral Co-A coupling), encoded by WP_020983870.1 or WP_039942093.1.
- H2O + Octanoyl-CoA (n-C8:0CoA) → CoA + H+ + Octanoate (n-C8:0) in the cytosol. Fatty-acid-CoA thioesterase (octanoate), no gene assigned.
- Acetyl-CoA + D-Glucosamine 1-phosphate → N-Acetyl-D-glucosamine 1-phosphate + CoA + H+ in the cytosol. Glucosamine-1-phosphate N-acetyltransferase (EC 2.3.1.157), encoded by WP_020984894.1 or WP_039942517.1.
- N-Acetyl-D-glucosamine 1-phosphate + H+ + UTP → Diphosphate + UDP-N-acetyl-D-glucosamine in the cytosol. UDP-N-acetylglucosamine diphosphorylase (EC 2.7.7.23), encoded by WP_020984894.1 or WP_039942517.1.
- Phosphoenolpyruvate + UDP-N-acetyl-D-glucosamine → Phosphate + UDP-N-acetyl-3-O-(1-carboxyvinyl)-D-glucosamine in the cytosol. UDP-N-acetylglucosamine 1-carboxyvinyltransferase (EC 2.5.1.7), encoded by WP_010577616.1.
- H+ + NADPH + UDP-N-acetyl-3-O-(1-carboxyvinyl)-D-glucosamine → NADP+ + UDP-N-acetylmuramate in the cytosol. UDP-N-acetylenolpyruvoylglucosamine reductase (EC 1.3.1.98), encoded by WP_039940902.1.
- L-Alanine + ATP + UDP-N-acetylmuramate → ADP + H+ + Phosphate + UDP-N-acetylmuramoyl-L-alanine in the cytosol. UDP-N-acetylmuramoyl-L-alanine synthetase (EC 6.3.2.8), encoded by WP_039941018.1.
- ATP + D-Glutamate + UDP-N-acetylmuramoyl-L-alanine → ADP + H+ + Phosphate + UDP-N-acetylmuramoyl-L-alanyl-D-glutamate in the cytosol. UDP-N-acetylmuramoyl-L-alanyl-D-glutamate synthetase (EC 6.3.2.9), no gene assigned.
- Meso-2,6-Diaminoheptanedioate + ATP + UDP-N-acetylmuramoyl-L-alanyl-D-glutamate → ADP + H+ + Phosphate + UDP-N-acetylmuramoyl-L-alanyl-D-gamma-glutamyl-meso-2,6-diaminopimelate in the cytosol. UDP-N-acetylmuramoyl-L-alanyl-D-glutamyl-meso-2,6-diaminopimelate synthetase (EC 6.3.2.13), encoded by WP_010579204.1.
- CTP + D-Glucose 1-phosphate + H+ ⇌ Diphosphate + CDP-glucose in the cytosol. Alpha-D-glucose cytidylyltransferase (EC 2.7.7.33), encoded by WP_010578344.1.
- CDP-glucose → H2O + CDP-4-dehydro-6-deoxy-D-glucose in the cytosol. CDP glucose 4 6 dehydratase (EC 4.2.1.45), no gene assigned.
- H+ + NADH + CDP-4-dehydro-6-deoxy-D-glucose → H2O + NAD+ + CDP-4-dehydro-3-6-dideoxy-D-glucose in the cytosol. CDP 4 dehydro 6 deoxyglucose reductase, no gene assigned.
- H+ + NADH + CDP-4-dehydro-3-6-dideoxy-D-glucose → NAD+ + CDP-abequose in the cytosol. CDP abequose synthase, no gene assigned.
- DTTP + D-Glucose 1-phosphate + H+ → DTDPglucose + Diphosphate in the cytosol. Glucose-1-phosphate thymidylyltransferase (EC 2.7.7.24), encoded by WP_010578324.1 or WP_010578344.1.
- DTDPglucose → DTDP-4-dehydro-6-deoxy-D-glucose + H2O in the cytosol. DTDPglucose 4,6-dehydratase (EC 4.2.1.46), encoded by WP_010578407.1 or WP_010578481.1 or WP_039942467.1.
- DTDP-4-dehydro-6-deoxy-D-glucose → DTDP-4-dehydro-6-deoxy-L-mannose in the cytosol. DTDP-4-dehydrorhamnose 3,5-epimerase (EC 5.1.3.13), encoded by WP_010578325.1 or WP_010578342.1 or WP_010578378.1.
- DTDP-4-dehydro-6-deoxy-L-mannose + H+ + NADPH → DTDP-L-rhamnose + NADP+ in the cytosol. DTDP-4-dehydrorhamnose reductase (EC 1.1.1.133), encoded by WP_039942465.1.
- D-Glucose 1-phosphate + H+ + UTP → Diphosphate + UDPglucose in the cytosol. UTP-glucose-1-phosphate uridylyltransferase (irreversible) (EC 2.7.7.9), encoded by WP_010576282.1 or WP_039942606.1.
- H2O + 2 NAD+ + UDPglucose → 3 H+ + 2 NADH + UDP-D-glucuronate in the cytosol. UDPglucose 6-dehydrogenase (EC 1.1.1.22), encoded by WP_010578480.1 or WP_039942440.1.
- D-Fructose 6-phosphate + L-Glutamine → D-Glucosamine 6-phosphate + L-Glutamate in the cytosol. Glutamine-fructose-6-phosphate transaminase (EC 2.6.1.16), encoded by WP_010577074.1.
- D-Glucosamine 1-phosphate ⇌ D-Glucosamine 6-phosphate in the cytosol. Phosphoglucosamine mutase (EC 5.4.2.10), no gene assigned.
- D-Glutamate ⇌ L-Glutamate in the cytosol. Glutamate racemase (EC 5.1.1.3), encoded by WP_010576448.1.
- GDP + H+ + D-Mannose 1-phosphate → GDP-D-mannose + Phosphate in the cytosol. Mannose-1-phosphate guanylyltransferase (GDP) (EC 2.7.7.22), encoded by WP_020984184.1 or WP_020984930.1.
- GDP-D-mannose + H2O → GDP + H+ + D-Mannose in the cytosol. GDP-mannose mannosyl hydrolase, no gene assigned.
- H2O + 1D-myo-Inositol 1-phosphate → Myo-Inositol + Phosphate in the cytosol. Myo-inositol 1-phosphatase (EC 3.1.3.25), encoded by WP_004507911.1 or WP_020984158.1.
- Acetyl-CoA + Undecaprenyl diphosphate galactose-rhamnose-mannose-abequose → CoA + Undecaprenyl diphosphate galactose-rhamnose-mannose-abequose-acetyl in the cytosol. O-antigen Acetyl-Transferase, no gene assigned.
- H2O + Undecaprenyl diphosphate → H+ + Phosphate + Undecaprenyl phosphate in the cytosol. Undecaprenyl-diphosphatase, encoded by WP_039942412.1.
- Undecaprenyl phosphate + Uridine 5''-diphospho-{beta}-4-deoxy-4-amino-L-arabinose → Undecaprenyl phosphate-4-amino-4-deoxy-L-arabinose + UDP in the cytosol. Undecaprenyl phosphate 4-amino-4-deoxy L-arabinose synthase, encoded by WP_010577078.1 or WP_020983211.1.
- H2O + Undecaprenyl diphosphate → H+ + Phosphate + Undecaprenyl phosphate in the extracellular space. Undecaprenyl-diphosphatase (periplasm), encoded by WP_039942412.1.

Genes: WP_004495112.1, WP_004507853.1, WP_010576294.1, WP_020983375.1, WP_020983867.1, WP_010578061.1, WP_020983870.1, WP_039942093.1, WP_020984894.1, WP_039942517.1, WP_010578344.1, WP_010578324.1, WP_010576282.1, WP_039942606.1, WP_010577074.1, WP_010576448.1, WP_020984184.1, WP_020984930.1, WP_004507911.1, WP_020984158.1, WP_020983359.1, WP_010578325.1, WP_010578342.1, WP_010578378.1, WP_039942465.1, WP_010578407.1, WP_010578481.1, WP_039942467.1, WP_010579204.1, WP_010577616.1, WP_020983377.1, WP_039941018.1, WP_039940902.1, WP_039942412.1, WP_010578480.1, WP_039942440.1, WP_020983475.1, WP_010577078.1, WP_020983211.1